One subsystem of EMBL GEMs Algoriphagus ratkowskyi DSM 22686, a genome-scale metabolic model of Algoriphagus ratkowskyi DSM 22686: 44 reactions and 33 genes.
The model file names no subsystems; reactions are grouped by the subsystem or pathway that their identifiers have in BiGG, VMH, KEGG or MetaCyc, so a group may be only a fragment of its pathway.

1. 2 Phosphoglycolate transport inout via proton symport
   H+ [extracellular space] + 2-Phosphoglycolate [extracellular space] <=> 2-Phosphoglycolate [cytosol] + H+ [cytosol]

2. L-arabinose transport via proton symport
   L-Arabinose [extracellular space] + H+ [extracellular space] <=> L-Arabinose [cytosol] + H+ [cytosol]
   Genes: WP_086502245.1

3. Cadmium transport out via ABC system, EC 3.6.3.46
   ATP [cytosol] + Cadmium [cytosol] + H2O [cytosol] => ADP [cytosol] + H+ [cytosol] + Phosphate [cytosol] + Cadmium [extracellular space]
   Genes: WP_086501458.1 or WP_086503430.1

4. Citrate transport in via Ni complex
   Citrate [extracellular space] + H+ [extracellular space] + Nickel [extracellular space] => Citrate [cytosol] + H+ [cytosol] + Nickel [cytosol]

5. Citrate transport in via Zn complex
   Citrate [extracellular space] + H+ [extracellular space] + Zinc [extracellular space] => Citrate [cytosol] + H+ [cytosol] + Zinc [cytosol]

6. Cobalt (Co+2) transport via diffusion (extracellular to cytoplasm)
   Co2+ [cytosol] <=> Co2+ [extracellular space]
   Genes: WP_086499826.1

7. Copper export via ATPase, EC 3.6.3.4
   ATP [cytosol] + Cu2+ [cytosol] + H2O [cytosol] => ADP [cytosol] + H+ [cytosol] + Phosphate [cytosol] + Cu2+ [extracellular space]
   Genes: WP_086502740.1 or WP_086502751.1

8. Cytidine transport in via proton symport
   Cytidine [extracellular space] + H+ [extracellular space] => Cytidine [cytosol] + H+ [cytosol]
   Genes: WP_086502358.1

9. D-alanine transport via proton symport
   D-Alanine [extracellular space] + H+ [extracellular space] <=> D-Alanine [cytosol] + H+ [cytosol]
   Genes: WP_086501904.1 or WP_086502587.1

10. Dodecanoate transport via proton symport
   Dodecanoate (n-C12:0) [periplasm] + H+ [periplasm] => Dodecanoate (n-C12:0) [cytosol] + H+ [cytosol]
   Genes: WP_086503018.1

11. D-serine transport via proton symport
   H+ [extracellular space] + D-Serine [extracellular space] <=> H+ [cytosol] + D-Serine [cytosol]
   Genes: WP_086501904.1

12. Iron (II) transport via ABC system
   ATP [cytosol] + H2O [cytosol] + Fe2+ [extracellular space] => ADP [cytosol] + Fe2+ [cytosol] + H+ [cytosol] + Phosphate [cytosol]
   Genes: WP_086502697.1

13. Iron  III  dicitrate transport via ABC system
   ATP [cytosol] + H2O [cytosol] + 2 Citrate [extracellular space] + Fe3+ [extracellular space] => ADP [cytosol] + 2 Citrate [cytosol] + Fe3+ [cytosol] + H+ [cytosol] + Phosphate [cytosol]
   Genes: WP_086502286.1

14. D-fructose transport in via proton symport (periplasm)
   D-Fructose [periplasm] + H+ [periplasm] => D-Fructose [cytosol] + H+ [cytosol]
   Genes: WP_086502245.1

15. D galactose transport in via proton symport
   D-Galactose [extracellular space] + H+ [extracellular space] => D-Galactose [cytosol] + H+ [cytosol]
   Genes: WP_086502245.1 or WP_086503178.1

16. Galactitol transport via PEP:Pyr PTS
   Phosphoenolpyruvate [cytosol] + Galactitol [extracellular space] => Galactitol 1-phosphate [cytosol] + Pyruvate [cytosol]

17. D-gluconate transport via proton symport, reversible
   D-Gluconate [extracellular space] + H+ [extracellular space] <=> D-Gluconate [cytosol] + H+ [cytosol]
   Genes: WP_086502097.1

18. Glucan transport via ATP transporter
   ATP [cytosol] + H2O [cytosol] + Beta-1,3/1,4-glucan (Barley, n=6, Glc beta1->3,4 Glc) [extracellular space] => ADP [cytosol] + H+ [cytosol] + Phosphate [cytosol] + Beta-1,3/1,4-glucan (Barley, n=6, Glc beta1->3,4 Glc) [cytosol]

19. Glucan transport via ATP transporter
   ATP [cytosol] + H2O [cytosol] + Beta-1,3/1,4-glucan (Barley, n=4, Glc beta1->3,4 Glc) [extracellular space] => ADP [cytosol] + H+ [cytosol] + Phosphate [cytosol] + Beta-1,3/1,4-glucan (Barley, n=4, Glc beta1->3,4 Glc) [cytosol]

20. L glutamate transport via proton symport  reversible
   L-Glutamate [extracellular space] + H+ [extracellular space] <=> L-Glutamate [cytosol] + H+ [cytosol]
   Genes: WP_086499533.1

21. Na+/glutamate symport
   L-Glutamate [extracellular space] + Sodium [extracellular space] => L-Glutamate [cytosol] + Sodium [cytosol]
   Genes: WP_086499533.1 or WP_086500634.1

22. Glycine betaine transport via proton symport, reversible
   Glycine betaine [extracellular space] + H+ [extracellular space] <=> Glycine betaine [cytosol] + H+ [cytosol]
   Genes: WP_086500574.1 or WP_086501330.1

23. Glycerol transport via uniport (facilitated diffusion)
   Glycerol [extracellular space] => Glycerol [cytosol]
   Genes: WP_086499125.1

24. Hexadecanoate transport via proton symport
   H+ [periplasm] + Hexadecanoate (n-C16:0) [periplasm] => H+ [cytosol] + Hexadecanoate (n-C16:0) [cytosol]
   Genes: WP_086500107.1

25. Hexanesulfonate transport via ABC system
   ATP [cytosol] + H2O [cytosol] + Hexanesulfonate [extracellular space] => ADP [cytosol] + H+ [cytosol] + Phosphate [cytosol] + Hexanesulfonate [cytosol]

26. Inositol transport in via proton symport
   H+ [extracellular space] + Myo-Inositol [extracellular space] <=> H+ [cytosol] + Myo-Inositol [cytosol]

27. Potassium transport via uniport (facilitated diffusion)
   Potassium [extracellular space] => Potassium [cytosol]
   Genes: WP_086500820.1

28. Malate HNa lactate antiporter
   L-Lactate [cytosol] + Sodium [cytosol] + 2 H+ [extracellular space] + L-Malate [extracellular space] => 2 H+ [cytosol] + L-Malate [cytosol] + L-Lactate [extracellular space] + Sodium [extracellular space]
   Genes: WP_086501165.1

29. Magnesium transport in/out via permease (no H+)
   Magnesium [extracellular space] => Magnesium [cytosol]
   Genes: WP_086499826.1 or WP_086502238.1

30. Manganese transport via ABC system, EC 3.6.3.35
   ATP [cytosol] + H2O [cytosol] + Mn2+ [extracellular space] => ADP [cytosol] + H+ [cytosol] + Mn2+ [cytosol] + Phosphate [cytosol]
   Genes: WP_086501442.1 and WP_086501443.1 and WP_086501444.1 and WP_086501445.1

31. Manganese transport in via proton symport
   H+ [extracellular space] + Mn2+ [extracellular space] => H+ [cytosol] + Mn2+ [cytosol]
   Genes: WP_086501531.1

32. Ammonia ireversible transport (periplasm)
   H+ [periplasm] + Ammonium [periplasm] => H+ [cytosol] + Ammonium [cytosol]
   Genes: WP_086499540.1

33. O-antigen unit (O5) translocase
   H+ [periplasm] + Undecaprenyl diphosphate galactose-rhamnose-mannose-abequose-acetyl [cytosol] => H+ [cytosol] + Undecaprenyl diphosphate galactose-rhamnose-mannose-abequose-acetyl [periplasm]

34. O-antigen unit (O5) translocase
   Undecaprenyl diphosphate galactose-rhamnose-mannose-abequose-acetyl [periplasm] => Undecaprenyl diphosphate galactose-rhamnose-mannose-abequose-acetyl [extracellular space]

35. Ornithine transport in via proton symport
   H+ [extracellular space] + L Ornithine [extracellular space] => H+ [cytosol] + L Ornithine [cytosol]
   Genes: WP_086501820.1

36. Phosphate transport in/out via three Na+ symporter
   3 Sodium [extracellular space] + Phosphate [extracellular space] => 3 Sodium [cytosol] + Phosphate [cytosol]
   Genes: WP_086500786.1

37. Inorganic diphosphatase (sodium translocation)
   H2O [cytosol] + Sodium [cytosol] + Diphosphate [cytosol] => H+ [cytosol] + 2 Phosphate [cytosol] + Sodium [extracellular space]
   Genes: WP_086498448.1

38. Sulfate transport in via proton symport
   H+ [extracellular space] + Sulfate [extracellular space] => H+ [cytosol] + Sulfate [cytosol]
   Genes: WP_086501056.1

39. Spermidine transport via ABC system, EC 3.6.3.31
   ATP [cytosol] + H2O [cytosol] + Spermidine [extracellular space] => ADP [cytosol] + H+ [cytosol] + Phosphate [cytosol] + Spermidine [cytosol]

40. Sulfur diffusion
   Sulfur [extracellular space] <=> Sulfur [cytosol]
   Genes: none (spontaneous)

41. Thymidine transport in via proton symport
   H+ [extracellular space] + Thymidine [extracellular space] => H+ [cytosol] + Thymidine [cytosol]
   Genes: WP_086502358.1

42. Tetradecanoate transport via proton symport
   H+ [periplasm] + Tetradecanoate (n-C14:0) [periplasm] => H+ [cytosol] + Tetradecanoate (n-C14:0) [cytosol]
   Genes: WP_086503018.1

43. Urate permease
   H+ [extracellular space] + Urate [extracellular space] <=> H+ [cytosol] + Urate [cytosol]

44. D-xylose transport in via proton symport
   H+ [extracellular space] + D-Xylose [extracellular space] => H+ [cytosol] + D-Xylose [cytosol]
   Genes: WP_086502245.1

Genes: WP_086502245.1, WP_086501458.1, WP_086503430.1, WP_086499826.1, WP_086502740.1, WP_086502751.1, WP_086502358.1, WP_086501904.1, WP_086502587.1, WP_086503018.1, WP_086502697.1, WP_086502286.1, WP_086503178.1, WP_086502097.1, WP_086499533.1, WP_086500634.1, WP_086500574.1, WP_086501330.1, WP_086499125.1, WP_086500107.1, WP_086500820.1, WP_086501165.1, WP_086502238.1, WP_086501442.1, WP_086501443.1, WP_086501444.1, WP_086501445.1, WP_086501531.1, WP_086499540.1, WP_086501820.1, WP_086500786.1, WP_086498448.1, WP_086501056.1

Subsystem: Transport